Organism: Streptomyces griseoviridis. Proteins placed by automatic annotation (unreviewed entries).

Sub-pathway: IMP from hypoxanthine
Step 1 of 1: hypoxanthine phosphoribosyltransferase (EC 2.4.2.8). Genes: hpt (DDJ31_21970, A0A3Q9KP15)
  IMP + diphosphate = hypoxanthine + 5-phospho-alpha-D-ribose 1-diphosphate [RHEA:17973]
  GMP + diphosphate = guanine + 5-phospho-alpha-D-ribose 1-diphosphate [RHEA:25424]

Pathway: IMP biosynthesis via salvage pathway (purine metabolism) in Streptomyces griseoviridis.
